Aspartate Metabolism (PW394695)

Organism: Veillonella dispar ATCC 17748
Category: Metabolic
Propagated by homology from PW000787

Summary
Aspartate is synthesized from and broken down to oxaloacetate, a TCA cycle intermediate, via a reversible transamination reaction with glutamate. This reaction is catalyzed by the aminotransferase AspC or TyrB. Aspartate is a component of proteins and is involved in many biosyntheses pathways like NAD biosynthesis and beta-alanine metabolism. Aspartate can also be synthesized from fumaric acid through an aspartate ammonia lyase. Aspartate also participates in the synthesis of L-asparagine through two different methods, either through aspartate ammonia ligase or asparagine synthetase B. Aspartate is also a precursor of fumaric acid. Again it has two possible ways of synthesizing it. First set of reactions follows an adenylo succinate synthetase that yields adenylsuccinic acid and then adenylosuccinate lyase in turns leads to fumaric acid. The second way is through argininosuccinate synthase that yields argininosuccinic acid and then argininosuccinate lyase in turns leads to fumaric acid.

Proteins
PurB

Genes in the diagram
purF, VEIDISOL_00197, VEIDISOL_00448, purA, argG, argH, VEIDISOL_00363, pyrB, VEIDISOL_00935, dinB, purB

Compounds and other labels in the diagram
Adenosine monophosphate; Adenosine triphosphate; Adenylsuccinic acid; Ammonia; Argininosuccinic acid; Citrulline; Fumaric acid; Guanosine diphosphate; Guanosine triphosphate; Hydrogen peroxide; Inosinic acid; L-Arginine; L-Asparagine; L-Aspartic acid; L-Glutamic acid; L-Glutamine; N-carbamoyl-L-aspartate; NAD; Oxalacetic acid; Oxoglutaric acid; Oxygen; Phosphate; Pyrophosphate; Water